One subsystem of Lactobacillus kimbladii strain Hma2 (Tjmoutinho/Lactobacillus), a genome-scale metabolic model of Lactobacillus kimbladii: 8 reactions and 8 genes.
The model file names no subsystems; reactions are grouped by the subsystem or pathway that their identifiers have in BiGG, VMH, KEGG or MetaCyc, so a group may be only a fragment of its pathway.

1. ATP:thiamine diphosphotransferase, EC 2.7.6.2
   ATP + Thiamin ⇌ AMP + TPP + H+  (cytosol)
   Genes: 1218506_._3_._peg_._1238

2. ATP:thiamin-phosphate phosphotransferase, EC 2.7.4.16
   ATP + H+ + Thiamine phosphate ⇌ ADP + TPP  (cytosol)
   Genes: 1218506_._3_._peg_._1041

3. Thiamin hydrolase, EC 3.5.99.2
   H2O + Thiamin → H+ + Toxopyrimidine + 4-Methyl-5--2-hydroxyethyl-thiazole  (cytosol)
   Genes: 1218506_._3_._peg_._2024

4. ATP:4-amino-5-hydroxymethyl-2-methylpyrimidine 5-phosphotransferase, EC 2.7.1.49
   ATP + Toxopyrimidine ⇌ ADP + H+ + 4-Amino-5-phosphomethyl-2-methylpyrimidine  (cytosol)
   Genes: 1218506_._3_._peg_._1917 or 1218506_._3_._peg_._1928

5. ATP:4-amino-2-methyl-5-phosphomethylpyrimidine phosphotransferase, EC 2.7.4.7
   ATP + H+ + 4-Amino-5-phosphomethyl-2-methylpyrimidine ⇌ ADP + 4-Amino-2-methyl-5-diphosphomethylpyrimidine  (cytosol)
   Genes: 1218506_._3_._peg_._1917 or 1218506_._3_._peg_._1928

6. 2-methyl-4-amino-5-hydroxymethylpyrimidine-diphosphate:4-methyl-5-(2-phosphoethyl)-thiazole 2-methyl-4-aminopyridine-5-methenyltransferase, EC 2.5.1.3
   4-Methyl-5--2-phosphoethyl-thiazole + 4-Amino-2-methyl-5-diphosphomethylpyrimidine ⇌ PPi + Thiamine phosphate  (cytosol)
   Genes: 1218506_._3_._peg_._1929

7. ATP:4-methyl-5-(2-hydroxyethyl)-thiazole 2-phosphotransferase, EC 2.7.1.50
   ATP + 4-Methyl-5--2-hydroxyethyl-thiazole ⇌ ADP + H+ + 4-Methyl-5--2-phosphoethyl-thiazole  (cytosol)
   Genes: 1218506_._3_._peg_._1927

8. 1-Deoxy-D-xylulose-5-phosphate pyruvate-lyase (carboxylating), EC 2.2.1.7
   Pyruvate + H+ + Glyceraldehyde3-phosphate → CO2 + 1-deoxy-D-xylulose5-phosphate  (cytosol)
   Genes: 1218506_._3_._peg_._113

Subsystem: Thiamine metabolism